Pathway: Lysine biosynthesis - Duncaniella sp. B8
KEGG pathway dun00300
Organism: Duncaniella sp. B8 (Prokaryotes > Bacteria > Bacteroidota > Duncaniella)
Projected from a reference pathway through KEGG orthologs, so not all of it need apply to this organism.
Class: Metabolism > Amino acid metabolism

Lysine biosynthesis, DAP aminotransferase pathway, aspartate => lysine (module M00527, partly present)
1) L-Aspartate => 4-Phospho-L-aspartate. ATP + L-Aspartate <=> ADP + 4-Phospho-L-aspartate (R00480, EC 2.7.2.4). Catalysed by aspartate kinase: FDZ78_01220; bifunctional aspartokinase / homoserine dehydrogenase 1: thrA (FDZ78_10140).
2) 4-Phospho-L-aspartate => L-Aspartate 4-semialdehyde. L-Aspartate 4-semialdehyde + Orthophosphate + NADP+ <=> 4-Phospho-L-aspartate + NADPH + H+ (R02291, EC 1.2.1.11). Catalysed by aspartate-semialdehyde dehydrogenase: FDZ78_06615.
3) L-Aspartate 4-semialdehyde => (2S,4S)-4-Hydroxy-2,3,4,5-tetrahydrodipicolinate. Reaction R10147. No gene is listed for this step.
4) (2S,4S)-4-Hydroxy-2,3,4,5-tetrahydrodipicolinate => 2,3,4,5-Tetrahydrodipicolinate. 2,3,4,5-Tetrahydrodipicolinate + NAD+ + H2O <=> (2S,4S)-4-Hydroxy-2,3,4,5-tetrahydrodipicolinate + NADH + H+ (R04198, EC 1.17.1.8). Catalysed by 4-hydroxy-tetrahydrodipicolinate reductase: FDZ78_06800. Alternatively: 2,3,4,5-Tetrahydrodipicolinate + NADP+ + H2O <=> (2S,4S)-4-Hydroxy-2,3,4,5-tetrahydrodipicolinate + NADPH + H+ (R04199, EC 1.17.1.8). Catalysed by 4-hydroxy-tetrahydrodipicolinate reductase: FDZ78_06800.
5) 2,3,4,5-Tetrahydrodipicolinate <=> LL-2,6-Diaminoheptanedioate. LL-2,6-Diaminoheptanedioate + 2-Oxoglutarate <=> 2,3,4,5-Tetrahydrodipicolinate + L-Glutamate + H2O (R07613, EC 2.6.1.83). Catalysed by LL-diaminopimelate aminotransferase: FDZ78_11190, FDZ78_13240.
6) LL-2,6-Diaminoheptanedioate <=> meso-2,6-Diaminoheptanedioate (R02735, EC 5.1.1.7). Catalysed by diaminopimelate epimerase: FDZ78_11185.
7) meso-2,6-Diaminoheptanedioate => L-Lysine. meso-2,6-Diaminoheptanedioate <=> L-Lysine + CO2 (R00451, EC 4.1.1.20). Catalysed by diaminopimelate decarboxylase: lysA (FDZ78_01215).

Further reactions
  N-Succinyl-2-L-amino-6-oxoheptanedioate <=> N-Succinyl-LL-2,6-diaminoheptanedioate. N-Succinyl-LL-2,6-diaminoheptanedioate + 2-Oxoglutarate <=> N-Succinyl-2-L-amino-6-oxoheptanedioate + L-Glutamate (R04475, EC 2.6.1.17). Catalysed by acetylornithine/N-succinyldiaminopimelate aminotransferase: FDZ78_05505.
  L-2-Amino-6-oxoheptanedioate <=> meso-2,6-Diaminoheptanedioate. meso-2,6-Diaminoheptanedioate + NADP+ + H2O <=> L-2-Amino-6-oxoheptanedioate + Ammonia + NADPH + H+ (R02755, EC 1.4.1.16). Catalysed by diaminopimelate dehydrogenase: FDZ78_00785.
  meso-2,6-Diaminoheptanedioate => UDP-N-acetylmuramoyl-L-alanyl-gamma-D-glutamyl-meso-2,6-diaminopimelate. ATP + UDP-N-acetylmuramoyl-L-alanyl-D-glutamate + meso-2,6-Diaminoheptanedioate <=> ADP + Orthophosphate + UDP-N-acetylmuramoyl-L-alanyl-gamma-D-glutamyl-meso-2,6-diaminopimelate (R02788, EC 6.3.2.13). Catalysed by UDP-N-acetylmuramoyl-L-alanyl-D-glutamate--2,6-diaminopimelate ligase: FDZ78_07515.
  UDP-N-acetylmuramoyl-L-alanyl-gamma-D-glutamyl-meso-2,6-diaminopimelate => UDP-N-acetylmuramoyl-L-alanyl-D-glutamyl-6-carboxy-L-lysyl-D-alanyl-D-alanine. ATP + UDP-N-acetylmuramoyl-L-alanyl-gamma-D-glutamyl-meso-2,6-diaminopimelate + D-Alanyl-D-alanine <=> ADP + Orthophosphate + UDP-N-acetylmuramoyl-L-alanyl-D-glutamyl-6-carboxy-L-lysyl-D-alanyl-D-alanine (R04617, EC 6.3.2.10). Catalysed by Alr-MurF fusion protein: FDZ78_13425; UDP-N-acetylmuramoyl-tripeptide--D-alanyl-D-alanine ligase: FDZ78_13575.
  L-Homoserine <=> L-Aspartate 4-semialdehyde. L-Homoserine + NAD+ <=> L-Aspartate 4-semialdehyde + NADH + H+ (R01773, EC 1.1.1.3). Catalysed by bifunctional aspartokinase / homoserine dehydrogenase 1: thrA.
  L-Homoserine <=> L-Aspartate 4-semialdehyde. L-Homoserine + NADP+ <=> L-Aspartate 4-semialdehyde + NADPH + H+ (R01775, EC 1.1.1.3). Catalysed by bifunctional aspartokinase / homoserine dehydrogenase 1: thrA.
